Organism: Pelobium manganitolerans. Proteins placed by automatic annotation (unreviewed entries).

Member: galactokinase (EC 2.7.1.6). Genes: galK (BCY91_07935, A0A419S4J9)
  alpha-D-galactose + ATP = alpha-D-galactose 1-phosphate + ADP + H(+) [RHEA:13553]
Member: UDP-glucose 4-epimerase (EC 5.1.3.2). Genes: BCY91_17095 (A0A419S6D5)
  UDP-alpha-D-glucose = UDP-alpha-D-galactose [RHEA:22168]

Pathway: galactose metabolism (carbohydrate metabolism) in Pelobium manganitolerans.
